A KEGG organism pathway
Organism: Anaerocolumna cellulosilytica (Prokaryotes > Bacteria > Clostridia > Anaerocolumna)
The steps and any description are KEGG's general ones. This genome's genes are matched to them by orthology.

Genes:
* mutS (acsn021_26150): DNA mismatch repair protein MutS [K03555]
* mutS2 (acsn021_02320): endonuclease MutS2 [K07456]
* muts (acsn021_02800): endonuclease MutS2 [K07456]
* mutL (acsn021_26140): DNA mismatch repair endonuclease MutL [K03572]
* acsn021_01430: DNA mismatch repair protein MutH [K03573]
* acsn021_13230: DNA helicase PcrA [K03657; EC 5.6.2.4]
* uvrD (acsn021_35900): DNA helicase [K03657; EC 5.6.2.4]
* acsn021_07130: DNA helicase [K03657; EC 5.6.2.4]
* xseA (acsn021_32810): exodeoxyribonuclease 7 large subunit [K03601; EC 3.1.11.6]
* acsn021_32800: hypothetical protein [K03602; EC 3.1.11.6]
* recJ (acsn021_10520): single-stranded-DNA-specific exonuclease RecJ [K07462; EC 3.1.-.-]
* acsn021_11270: hypothetical protein [K03111]
* ssBb (acsn021_43190): single-stranded DNA-binding protein [K03111]
* dnaE (acsn021_05590): DNA-directed DNA polymerase [K02337; EC 2.7.7.7]
* polC (acsn021_29950): DNA polymerase III PolC-type [K03763; EC 2.7.7.7]
* dnaN (acsn021_00020): DNA polymerase III subunit beta [K02338; EC 2.7.7.7]
* dnaX (acsn021_44050): DNA polymerase III subunit gamma/tau [K02343; EC 2.7.7.7]
* holA (acsn021_22060): DNA polymerase III subunit delta [K02340; EC 2.7.7.7]
* acsn021_44810: DNA polymerase III subunit delta' [K02341; EC 2.7.7.7]
* acsn021_02220: hypothetical protein [K02342; EC 2.7.7.7]
* ligA2 (acsn021_24660): DNA ligase 2 [K01972; EC 6.5.1.2]
* acsn021_11370: hypothetical protein [K06223; EC 2.1.1.72]
* acsn021_41510: DNA methyltransferase [K06223; EC 2.1.1.72]

Name of this pathway: Mismatch repair - Anaerocolumna cellulosilytica
KEGG pathway acel03430
Class: Genetic Information Processing > Replication and repair
